# DNA damage response > homologous recombination repair (HR) > BRCC DNA-damage response complex > component BRCA2

Organism: Erigeron canadensis
Source: MapMan bin assignment (PLAZA 5.0)

Genes assigned to this bin (1):
- ECA234G3016

Identifier: 14.3.2.1
Parent bin: DNA damage response > homologous recombination repair (HR) > BRCC DNA-damage response complex
